AGORA2 Paeniclostridium sordellii W2967: Valine, leucine, and isoleucine metabolism
Organism: Paeniclostridium sordellii W2967
17 reactions and 3 genes.
Reactions are grouped by the subsystem they have in other AGORA2 strains.

1. acyl-CoA dehydrogenase (Isobutiryl-CoA) (ACOADH2), EC 1.3.8.1
   2 isobutyryl-CoA(4-) + O2 → 2 2-Methylprop-2-enoyl-CoA + 2 H2O  (cytoplasm)
   Genes: Paeniclostridium_sordellii_W2967__.RAST.CDS.2715

2. dihydroxy-acid dehydratase (2,3-dihydroxy-3-methylbutanoate) (DHAD1), EC 4.2.1.9
   (R)-2,3-Dihydroxy-3-methylbutanoate → 3-methyl-2-oxobutanoate + H2O  (cytoplasm)
   Genes: Paeniclostridium_sordellii_W2967__.RAST.CDS.2985

3. Valine Transaminase (VALTA), EC 2.6.1.42, 2.6.1.6
   2-Oxoglutarate + L-valine ⇌ 3-methyl-2-oxobutanoate + L-glutamate  (cytoplasm)
   Genes: Paeniclostridium_sordellii_W2967__.RAST.CDS.2148

4. Isoleucine Transaminase (ILETA), EC 2.6.1.42
   2-Oxoglutarate + L-isoleucine ⇌ 3-methyl-2-oxopentanoate + L-glutamate  (cytoplasm)
   Genes: Paeniclostridium_sordellii_W2967__.RAST.CDS.2148

5. 2-oxoisovalerate dehydrogenase (acylating; 3-methyl-2-oxopentanoate) (OIVD3), EC 1.2.1.25
   3-methyl-2-oxopentanoate + CoA + NAD+ → 2-methylbutanoyl-CoA(4-) + CO2 + NADH  (cytoplasm)

6. (S)-2-methylbutanoyl-coa[c]:acceptor 2,3-oxidoreductase (2MECOAOX), EC 1.3.8.1, 1.3.8.7, 1.3.99.12
   2-methylbutanoyl-CoA(4-) + FAD ⇌ 2-methylcrotonoyl-CoA(4-) + FADH2  (cytoplasm)

7. (S)-2-methylbutanoyl-CoA:oxygen 2,3-oxidoreductase (ACOAD20), EC 1.3.8.1
   2 2-methylbutanoyl-CoA(4-) + O2 → 2 2-methylcrotonoyl-CoA(4-) + 2 H2O  (cytoplasm)
   Genes: Paeniclostridium_sordellii_W2967__.RAST.CDS.2715

8. Leucine Transaminase (LEUTA), EC 2.6.1.42, 2.6.1.6, 2.6.1.67
   2-Oxoglutarate + L-leucine ⇌ 4-methyl-2-oxopentanoate + L-glutamate  (cytoplasm)
   Genes: Paeniclostridium_sordellii_W2967__.RAST.CDS.2148

9. 2-oxoisovalerate dehydrogenase (acylating; 4-methyl-2-oxopentaoate) (OIVD1r), EC 1.2.1.25
   4-methyl-2-oxopentanoate + CoA + NAD+ ⇌ CO2 + Isovaleryl-CoA + NADH  (cytoplasm)

10. 3-Methylbutanoyl-CoA:(acceptor) 2,3-oxidoreductase (ACOAD8), EC 1.3.8.4
   FAD + Isovaleryl-CoA ⇌ 3-methylbut-2-enoyl-CoA(4-) + FADH2  (cytoplasm)

11. Methylcrotonyl-CoA carboxylase (MCCCr), EC 6.4.1.4
   3-methylbut-2-enoyl-CoA(4-) + ATP + Bicarbonate ⇌ trans-3-methylglutaconyl-CoA(5-) + ADP + H+ + phosphate  (cytoplasm)

12. (S)-3-Hydroxy-3-methylglutaryl-CoA hydro-lyase (MGCOAH), EC 4.2.1.18
   Hydroxymethylglutaryl-CoA ⇌ trans-3-methylglutaconyl-CoA(5-) + H2O  (cytoplasm)

13. Dihydroxy-acid dehydratase (2,3-dihydroxy-3-methylpentanoate) (DHAD2), EC 4.2.1.9
   (R)-2,3-Dihydroxy-3-methylpentanoate → 3-methyl-2-oxopentanoate + H2O  (cytoplasm)
   Genes: Paeniclostridium_sordellii_W2967__.RAST.CDS.2985

14. Leucine oxidation by gut bacteria (LEUO)
   2 H2O + 3 L-leucine → CO2 + 2 Isocaproate + Isovalerate, 3-Methylbutanoate + 3 Ammonium  (cytoplasm)

15. 2-Methylacetyl-CoA thiolase (MACCOAT), EC 2.3.1.16
   2-methylacetoacetyl-CoA(4-) + CoA → Acetyl-CoA + Propanoyl-CoA  (cytoplasm)

16. 3-oxoacid CoA-transferase (Succinyl-CoA: acetoacetate) (OCOAT1r), EC 2.8.3.5
   Acetoacetate + Succinyl-CoA ⇌ Acetoacetyl-CoA + Succinate  (cytoplasm)

17. Valine oxidation by gut bacteria (VALO)
   4 H2O + 5 L-valine → CO2 + H+ + 6 Isobutyrate, 2-Methylpropanoate + 5 Ammonium  (cytoplasm)

Genes: Paeniclostridium_sordellii_W2967__.RAST.CDS.2715, Paeniclostridium_sordellii_W2967__.RAST.CDS.2985, Paeniclostridium_sordellii_W2967__.RAST.CDS.2148